EMBL GEMs Aquimonas voraii DSM 16957: Amino Acid Metabolism
Organism: Aquimonas voraii DSM 16957
3 reactions and 2 genes.
The model file names no subsystems; reactions are grouped by the subsystem or pathway that their identifiers have in BiGG, VMH, KEGG or MetaCyc, so a group may be only a fragment of its pathway.

1. L-alanine dehydrogenase (ALAD_L), EC 1.4.1.1
   L-Alanine + H2O + Nicotinamide adenine dinucleotide -> H+ + Nicotinamide adenine dinucleotide - reduced + Ammonium + Pyruvate  (cytosol)
   Genes: WP_091241785.1

2. Ornithine transacetylase (ORNTAC), EC 2.3.1.35
   N2-Acetyl-L-ornithine + L-Glutamate <-> N-Acetyl-L-glutamate + Ornithine  (cytosol)
   Genes: WP_091241932.1

3. Phosphoserine:homoserine phosphotransferase (STPT1)
   L-Homoserine + O-Phospho-L-serine -> O-Phospho-L-homoserine + L-Serine  (cytosol)